Glycolysis in Naumovozyma castellii
Subsystem of ecModel_batch_curated (Yeast-Species-GEMs, ec_Naumovozyma_castellii_GEM), a genome-scale metabolic model of Naumovozyma castellii. It holds 132 reactions and 54 genes.

reaction | equation | compartment | EC | gene rule | PMID
r_0062: 3-methyl-2-oxobutanoate decarboxylase | 3-methyl-2-oxobutanoate + H+ → carbon dioxide + isobutyraldehyde | cytoplasm | 4.1.1.-, 4.1.1.1, 4.1.1.43, 4.1.1.74 | G0VDV7_NAUCC or G0VDV7_NAUCC or NCAS0A14240 [G0V932_NAUCC] or Naumovozyma_castellii@Seq_4084 or G0V666_NAUCC | -
r_0184: aldehyde dehydrogenase (isobutyl alcohol, NADP) | H+ + isobutyraldehyde + NADPH → isobutanol + NADP(+) | cytoplasm | 1.1.1.2 | NCAS0C03020 [G0VCT2_NAUCC] or NCAS0D01220 [G0VDR4_NAUCC] | -
r_0173: aldehyde dehydrogenase (acetaldehyde, NADP) | acetaldehyde + H2O + NADP(+) → acetate + 2 H+ + NADPH | cytoplasm | 1.2.1.4 | G0VCK2_NAUCC or G0VJM5_NAUCC or G0VFZ0_NAUCC | -
arm_r_0112: acetyl-CoA synthetase (arm) | acetate + ATP + coenzyme A → pmet_r_0112 | cytoplasm | - | G0V773_NAUCC or NCAS0C03040 [G0VCT4_NAUCC] or NCAS0B03240 [G0VBT2_NAUCC] | -
r_0112No1: acetyl-CoA synthetase (No1) | pmet_r_0112 + 4.1708e-06 prot_G0V773 → acetyl-CoA + AMP + diphosphate | cytoplasm | - | G0V773_NAUCC | -
r_0112No2: acetyl-CoA synthetase (No2) | pmet_r_0112 + 4.1708e-06 prot_G0VCT4 → acetyl-CoA + AMP + diphosphate | cytoplasm | - | NCAS0C03040 [G0VCT4_NAUCC] | -
r_0112No3: acetyl-CoA synthetase (No3) | pmet_r_0112 + 4.1708e-06 prot_G0VBT2 → acetyl-CoA + AMP + diphosphate | cytoplasm | - | NCAS0B03240 [G0VBT2_NAUCC] | -
r_0177: aldehyde dehydrogenase (indole-3-acetaldehyde, NADP) | H2O + indol-3-ylacetaldehyde + NADP(+) → 2 H+ + indole-3-acetate + NADPH | cytoplasm | 1.2.1.4 | G0VCK2_NAUCC or G0VJM5_NAUCC or G0VFZ0_NAUCC | -
arm_r_0182: aldehyde dehydrogenase (isobutyl alcohol, NAD) (arm) | H+ + isobutyraldehyde + NADH → pmet_r_0182 | cytoplasm | - | G0V924_NAUCC or G0VK69_NAUCC or G0V788_NAUCC or G0VK69_NAUCC | -
r_0182No1: aldehyde dehydrogenase (isobutyl alcohol, NAD) (No1) | 8.0515e-06 prot_G0V924 + pmet_r_0182 → isobutanol + NAD | cytoplasm | - | G0V924_NAUCC | -
r_0182No2: aldehyde dehydrogenase (isobutyl alcohol, NAD) (No2) | 8.0515e-06 prot_G0VK69 + pmet_r_0182 → isobutanol + NAD | cytoplasm | - | G0VK69_NAUCC | -
r_0182No3: aldehyde dehydrogenase (isobutyl alcohol, NAD) (No3) | 8.0515e-06 prot_G0V788 + pmet_r_0182 → isobutanol + NAD | cytoplasm | - | G0V788_NAUCC | -
r_0064: 3-methyl-2-oxopentanoate decarboxylase | (S)-3-methyl-2-oxopentanoate + H+ → 2-methylbutanal + carbon dioxide | cytoplasm | 4.1.1.-, 4.1.1.1, 4.1.1.43, 4.1.1.74 | G0VDV7_NAUCC or G0VDV7_NAUCC or NCAS0A14240 [G0V932_NAUCC] or Naumovozyma_castellii@Seq_4084 or G0V666_NAUCC | -
r_0168: aldehyde dehydrogenase (2-methylbutanol, NADP) | 2-methylbutanal + H+ + NADPH → 2-methylbutanol + NADP(+) | cytoplasm | 1.1.1.-, 1.1.1.2 | NCAS0C03020 [G0VCT2_NAUCC] or NCAS0D01220 [G0VDR4_NAUCC] or G0VJ37_NAUCC | -
arm_r_0166: aldehyde dehydrogenase (2-methylbutanol, NAD) (arm) | 2-methylbutanal + H+ + NADH → pmet_r_0166 | cytoplasm | - | G0V924_NAUCC or G0VK69_NAUCC or G0V788_NAUCC or G0VK69_NAUCC | -
r_0166No1: aldehyde dehydrogenase (2-methylbutanol, NAD) (No1) | pmet_r_0166 + 8.0515e-06 prot_G0V924 → 2-methylbutanol + NAD | cytoplasm | - | G0V924_NAUCC | -
r_0166No2: aldehyde dehydrogenase (2-methylbutanol, NAD) (No2) | pmet_r_0166 + 8.0515e-06 prot_G0VK69 → 2-methylbutanol + NAD | cytoplasm | - | G0VK69_NAUCC | -
r_0166No3: aldehyde dehydrogenase (2-methylbutanol, NAD) (No3) | pmet_r_0166 + 8.0515e-06 prot_G0V788 → 2-methylbutanol + NAD | cytoplasm | - | G0V788_NAUCC | -
r_0072: 4-methyl-2-oxopentanoate decarboxylase | 4-methyl-2-oxopentanoate + H+ → 3-methylbutanal + carbon dioxide | cytoplasm | 4.1.1.- | G0VDV7_NAUCC or G0VDV7_NAUCC or NCAS0A14240 [G0V932_NAUCC] or Naumovozyma_castellii@Seq_4084 or G0V666_NAUCC | -
r_0181: aldehyde dehydrogenase (isoamyl alcohol, NADP) | 3-methylbutanal + H+ + NADPH → isoamylol + NADP(+) | cytoplasm | 1.1.1.2 | NCAS0C03020 [G0VCT2_NAUCC] or NCAS0D01220 [G0VDR4_NAUCC] | -
arm_r_0179: aldehyde dehydrogenase (isoamyl alcohol, NAD) (arm) | 3-methylbutanal + H+ + NADH → pmet_r_0179 | cytoplasm | - | G0V924_NAUCC or G0VK69_NAUCC or G0V788_NAUCC or G0VK69_NAUCC | -
r_0179No1: aldehyde dehydrogenase (isoamyl alcohol, NAD) (No1) | 8.0515e-06 prot_G0V924 + pmet_r_0179 → isoamylol + NAD | cytoplasm | - | G0V924_NAUCC | -
r_0179No2: aldehyde dehydrogenase (isoamyl alcohol, NAD) (No2) | 8.0515e-06 prot_G0VK69 + pmet_r_0179 → isoamylol + NAD | cytoplasm | - | G0VK69_NAUCC | -
r_0179No3: aldehyde dehydrogenase (isoamyl alcohol, NAD) (No3) | 8.0515e-06 prot_G0V788 + pmet_r_0179 → isoamylol + NAD | cytoplasm | - | G0V788_NAUCC | -
r_0165: mitochondrial alcohol dehydrogenase | acetaldehyde + H+ + NADH → ethanol + NAD | mitochondrion | 1.1.1.1 | G0VK69_NAUCC or G0V788_NAUCC or G0VK69_NAUCC | -
r_0167: aldehyde dehydrogenase (2-methylbutanol, NAD) | 2-methylbutanal + H+ + NADH → 2-methylbutanol + NAD | mitochondrion | 1.1.1.1 | G0VK69_NAUCC or G0V788_NAUCC or G0VK69_NAUCC | -
r_0170: aldehyde dehydrogenase (2-phenylethanol, NAD) | H+ + NADH + phenylacetaldehyde → 2-phenylethanol + NAD | mitochondrion | 1.1.1.1 | G0VK69_NAUCC or G0V788_NAUCC or G0VK69_NAUCC | -
r_0171: aldehyde dehydrogenase (2-phenylethanol, NADP) | H+ + NADPH + phenylacetaldehyde → 2-phenylethanol + NADP(+) | cytoplasm | 1.1.1.2 | NCAS0C03020 [G0VCT2_NAUCC] or NCAS0D01220 [G0VDR4_NAUCC] | -
r_0172: aldehyde dehydrogenase (3-aminopropanal, NAD) | 3-aminopropanal + H2O + NAD → beta-alanine + 2 H+ + NADH | cytoplasm | 1.2.1.3 | G0VGL4_NAUCC or G0VDN2_NAUCC | -
r_0174: aldehyde dehydrogenase (acetylaldehyde, NAD) | acetaldehyde + H2O + NAD → acetate + 2 H+ + NADH | mitochondrion | 1.2.1.5 | G0VCK2_NAUCC or G0VJM5_NAUCC or G0VFZ0_NAUCC | -
arm_r_0113: acetyl-CoA synthetase (arm) | acetate + ATP + coenzyme A → pmet_r_0113 | mitochondrion | - | G0V773_NAUCC or NCAS0C03040 [G0VCT4_NAUCC] or NCAS0B03240 [G0VBT2_NAUCC] | -
r_0113No1: acetyl-CoA synthetase (No1) | 4.1708e-06 prot_G0V773 [cytoplasm] + pmet_r_0113 [mitochondrion] → acetyl-CoA [mitochondrion] + AMP [mitochondrion] + diphosphate [mitochondrion] | several | - | G0V773_NAUCC | -
r_0113No2: acetyl-CoA synthetase (No2) | 4.1708e-06 prot_G0VCT4 [cytoplasm] + pmet_r_0113 [mitochondrion] → acetyl-CoA [mitochondrion] + AMP [mitochondrion] + diphosphate [mitochondrion] | several | - | NCAS0C03040 [G0VCT4_NAUCC] | -
r_0113No3: acetyl-CoA synthetase (No3) | 4.1708e-06 prot_G0VBT2 [cytoplasm] + pmet_r_0113 [mitochondrion] → acetyl-CoA [mitochondrion] + AMP [mitochondrion] + diphosphate [mitochondrion] | several | - | NCAS0B03240 [G0VBT2_NAUCC] | -
r_0175: aldehyde dehydrogenase (acetylaldehyde, NADP) | acetaldehyde + H2O + NADP(+) → acetate + 2 H+ + NADPH | mitochondrion | 1.2.1.5 | G0VCK2_NAUCC or G0VJM5_NAUCC or G0VFZ0_NAUCC | -
r_0176: aldehyde dehydrogenase (indole-3-acetaldehyde, NAD) | H2O + indol-3-ylacetaldehyde + NAD → 2 H+ + indole-3-acetate + NADH | mitochondrion | 1.2.1.5 | G0VCK2_NAUCC or G0VJM5_NAUCC or G0VFZ0_NAUCC | -
r_0178: aldehyde dehydrogenase (indole-3-acetaldehyde, NADP) | H2O + indol-3-ylacetaldehyde + NADP(+) → 2 H+ + indole-3-acetate + NADPH | mitochondrion | 1.2.1.5 | G0VCK2_NAUCC or G0VJM5_NAUCC or G0VFZ0_NAUCC | -
r_0180: aldehyde dehydrogenase (isoamyl alcohol, NAD) | 3-methylbutanal + H+ + NADH → isoamylol + NAD | mitochondrion | 1.1.1.1 | G0VK69_NAUCC or G0V788_NAUCC or G0VK69_NAUCC | -
r_0183: aldehyde dehydrogenase (isobutyl alcohol, NAD) | H+ + isobutyraldehyde + NADH → isobutanol + NAD | mitochondrion | 1.1.1.1 | G0VK69_NAUCC or G0V788_NAUCC or G0VK69_NAUCC | -
r_0185: aldehyde dehydrogenase (phenylacetaldehyde, NAD) | H2O + NAD + phenylacetaldehyde → 2 H+ + NADH + phenylacetic acid | cytoplasm | 1.2.1.3 | G0VDN2_NAUCC | -
r_0187: aldehyde dehydrogenase (tryptophol, NAD) | H+ + indol-3-ylacetaldehyde + NADH → NAD + tryptophol | mitochondrion | 1.1.1.1 | G0VK69_NAUCC or G0V788_NAUCC or G0VK69_NAUCC | -
r_0201: Aminobutyraldehyde dehydrogenase | 4-aminobutanal + H2O + NAD → gamma-aminobutyrate + 2 H+ + NADH | mitochondrion | 1.2.1.5 | G0VCK2_NAUCC or G0VJM5_NAUCC or G0VFZ0_NAUCC | -
r_0567: indole-3-pyruvate decarboxylase | H+ + indole-3-pyruvate → carbon dioxide + indol-3-ylacetaldehyde | cytoplasm | 4.1.1.-, 4.1.1.1, 4.1.1.43, 4.1.1.74 | G0VDV7_NAUCC or G0VDV7_NAUCC or NCAS0A14240 [G0V932_NAUCC] or Naumovozyma_castellii@Seq_4084 or G0V666_NAUCC | -
arm_r_0186: aldehyde dehydrogenase (tryptophol, NAD) (arm) | H+ + indol-3-ylacetaldehyde + NADH → pmet_r_0186 | cytoplasm | - | G0V924_NAUCC or G0VK69_NAUCC or G0V788_NAUCC or G0VK69_NAUCC | -
r_0186No1: aldehyde dehydrogenase (tryptophol, NAD) (No1) | 8.0515e-06 prot_G0V924 + pmet_r_0186 → NAD + tryptophol | cytoplasm | - | G0V924_NAUCC | -
r_0186No2: aldehyde dehydrogenase (tryptophol, NAD) (No2) | 8.0515e-06 prot_G0VK69 + pmet_r_0186 → NAD + tryptophol | cytoplasm | - | G0VK69_NAUCC | -
r_0186No3: aldehyde dehydrogenase (tryptophol, NAD) (No3) | 8.0515e-06 prot_G0V788 + pmet_r_0186 → NAD + tryptophol | cytoplasm | - | G0V788_NAUCC | -
r_0884: phosphoenolpyruvate carboxykinase | ATP + oxaloacetate → ADP + carbon dioxide + phosphoenolpyruvate | cytoplasm | 4.1.1.49 | G0V5Y5_NAUCC | -
r_0366_REV: enolase (reversible) | H2O + phosphoenolpyruvate → 2-phospho-D-glyceric acid | cytoplasm | 4.2.1.11 | NCAS0C05630 [G0VDJ1_NAUCC] or G0VDS4_NAUCC | -
r_0366: enolase | 2-phospho-D-glyceric acid → H2O + phosphoenolpyruvate | cytoplasm | 4.2.1.11 | NCAS0C05630 [G0VDJ1_NAUCC] or G0VDS4_NAUCC | -
arm_r_0962: pyruvate kinase (arm) | ADP + H+ + phosphoenolpyruvate → pmet_r_0962 | cytoplasm | - | KPYK_NAUCC or NCAS0E02380 [G0VFP1_NAUCC] | -
r_0962No1: pyruvate kinase (No1) | pmet_r_0962 + 1.1973e-06 prot_Q875Z9 → ATP + pyruvate | cytoplasm | - | KPYK_NAUCC | -
r_0959: pyruvate decarboxylase | H+ + pyruvate → acetaldehyde + carbon dioxide | cytoplasm | 4.1.1.-, 4.1.1.1, 4.1.1.43, 4.1.1.74 | G0VDV7_NAUCC or G0VDV7_NAUCC or NCAS0A14240 [G0V932_NAUCC] or Naumovozyma_castellii@Seq_4084 or G0V666_NAUCC | -
r_0095: acetaldehyde condensation | 2 acetaldehyde → (R)-acetoin | cytoplasm | 4.1.1.-, 4.1.1.1, 4.1.1.43, 4.1.1.74 | G0VDV7_NAUCC or G0VDV7_NAUCC or NCAS0A14240 [G0V932_NAUCC] or Naumovozyma_castellii@Seq_4084 or G0V666_NAUCC | -
r_0960: pyruvate decarboxylase (acetoin-forming) | acetaldehyde + H+ + pyruvate → (R)-acetoin + carbon dioxide | cytoplasm | 4.1.1.-, 4.1.1.1, 4.1.1.43, 4.1.1.74 | G0VDV7_NAUCC or G0VDV7_NAUCC or NCAS0A14240 [G0V932_NAUCC] or Naumovozyma_castellii@Seq_4084 or G0V666_NAUCC | -
r_2115: alcohol dehydrogenase, (acetaldehyde to ethanol) | acetaldehyde + H+ + NADH → ethanol + NAD | cytoplasm | 1.1.1.1 | G0VK69_NAUCC or G0V788_NAUCC or G0VK69_NAUCC | -
r_0163: alcohol dehydrogenase (ethanol to acetaldehyde) | ethanol + NAD → acetaldehyde + H+ + NADH | cytoplasm | 1.1.1.1 | G0VK69_NAUCC or G0V788_NAUCC or G0VK69_NAUCC | -
r_2116: acetaldehyde dehydrogenase | acetaldehyde + H2O + NAD → acetate + H+ + NADH | cytoplasm | 1.2.1.3 | G0VCK2_NAUCC or G0VGL4_NAUCC or G0VJM5_NAUCC or G0VFZ0_NAUCC or G0VDN2_NAUCC | -
r_0962No2: pyruvate kinase (No2) | pmet_r_0962 + 1.1973e-06 prot_G0VFP1 → ATP + pyruvate | cytoplasm | - | NCAS0E02380 [G0VFP1_NAUCC] | -
arm_r_0893_REV: phosphoglycerate mutase (reversible) (arm) | 2-phospho-D-glyceric acid → pmet_r_0893_REV | cytoplasm | - | G0VB23_NAUCC or G0VGV0_NAUCC | -
r_0893_REVNo1: phosphoglycerate mutase (reversible) (No1) | 5.2411e-07 prot_G0VB23 + pmet_r_0893_REV → 3-phosphonato-D-glycerate(3-) | cytoplasm | - | G0VB23_NAUCC | -
arm_r_0893: phosphoglycerate mutase (arm) | 3-phosphonato-D-glycerate(3-) → pmet_r_0893 | cytoplasm | - | G0VB23_NAUCC or G0VGV0_NAUCC | -
r_0893No1: phosphoglycerate mutase (No1) | pmet_r_0893 + 5.2411e-07 prot_G0VB23 → 2-phospho-D-glyceric acid | cytoplasm | - | G0VB23_NAUCC | -
r_0893No2: phosphoglycerate mutase (No2) | 5.2411e-07 prot_G0VGV0 + pmet_r_0893 → 2-phospho-D-glyceric acid | cytoplasm | - | G0VGV0_NAUCC | -
r_0892_REVNo1: phosphoglycerate kinase (reversible) (No1) | 3-phosphonato-D-glycerate(3-) + ATP + 7.8468e-07 prot_G0VIH0 → 1,3-bisphospho-D-glycerate + ADP | cytoplasm | - | NCAS0G03180 [G0VIH0_NAUCC] | -
r_0356No1: diphosphoglyceromutase (No1) | 1,3-bisphospho-D-glycerate + 5.2411e-07 prot_G0VGV0 → 2,3-bisphospho-D-glyceric acid + H+ | cytoplasm | - | G0VGV0_NAUCC | -
r_0356_REVNo1: diphosphoglyceromutase (reversible) (No1) | 2,3-bisphospho-D-glyceric acid + H+ + 5.2411e-07 prot_G0VGV0 → 1,3-bisphospho-D-glycerate | cytoplasm | - | G0VGV0_NAUCC | -
r_0892No1: phosphoglycerate kinase (No1) | 1,3-bisphospho-D-glycerate + ADP + 2.8842e-07 prot_G0VIH0 → 3-phosphonato-D-glycerate(3-) + ATP | cytoplasm | - | NCAS0G03180 [G0VIH0_NAUCC] | -
arm_r_0486_REV: glyceraldehyde-3-phosphate dehydrogenase (reversible) (arm) | 1,3-bisphospho-D-glycerate + H+ + NADH → pmet_r_0486_REV | cytoplasm | - | G0VDX5_NAUCC or G0VDX5_NAUCC or G0VDX5_NAUCC or NCAS0F04110 [G0VHC2_NAUCC] | -
r_0486_REVNo1: glyceraldehyde-3-phosphate dehydrogenase (reversible) (No1) | 3.7742e-06 prot_G0VDX5 + pmet_r_0486_REV → glyceraldehyde 3-phosphate + NAD + phosphate | cytoplasm | - | G0VDX5_NAUCC | -
arm_r_0486: glyceraldehyde-3-phosphate dehydrogenase (arm) | glyceraldehyde 3-phosphate + NAD + phosphate → pmet_r_0486 | cytoplasm | - | G0VDX5_NAUCC or G0VDX5_NAUCC or G0VDX5_NAUCC or NCAS0F04110 [G0VHC2_NAUCC] | -
r_0486No1: glyceraldehyde-3-phosphate dehydrogenase (No1) | pmet_r_0486 + 9.5785e-06 prot_G0VDX5 → 1,3-bisphospho-D-glycerate + H+ + NADH | cytoplasm | - | G0VDX5_NAUCC | -
r_0486No2: glyceraldehyde-3-phosphate dehydrogenase (No2) | pmet_r_0486 + 9.5785e-06 prot_G0VHC2 → 1,3-bisphospho-D-glycerate + H+ + NADH | cytoplasm | - | G0VDX5_NAUCC | -
r_0450_REVNo1: fructose-bisphosphate aldolase (reversible) (No1) | dihydroxyacetone phosphate + glyceraldehyde 3-phosphate + 0.13889 prot_G0VJC3 → D-fructose 1,6-bisphosphate | cytoplasm | - | G0VJC3_NAUCC | -
r_0449: fructose-bisphosphatase | D-fructose 1,6-bisphosphate + H2O → D-fructose 6-phosphate + phosphate | cytoplasm | 3.1.3.11 | G0VKS4_NAUCC | -
arm_r_0886: phosphofructokinase (arm) | ATP + D-fructose 6-phosphate → pmet_r_0886 | cytoplasm | - | G0VGB3_NAUCC or G0VEM6_NAUCC | -
r_0886No1: phosphofructokinase (No1) | pmet_r_0886 + 7.7809e-07 prot_G0VGB3 → ADP + D-fructose 1,6-bisphosphate + H+ | cytoplasm | - | G0VGB3_NAUCC | -
r_0450No1: fructose-bisphosphate aldolase (No1) | D-fructose 1,6-bisphosphate + 4.3066e-06 prot_G0VJC3 → dihydroxyacetone phosphate + glyceraldehyde 3-phosphate | cytoplasm | - | G0VJC3_NAUCC | -
r_1054No1: triose-phosphate isomerase (No1) | dihydroxyacetone phosphate + 5.5556e-07 prot_G0V834 → glyceraldehyde 3-phosphate | cytoplasm | - | G0V834_NAUCC | -
r_1054_REVNo1: triose-phosphate isomerase (reversible) (No1) | glyceraldehyde 3-phosphate + 1.6633e-08 prot_G0V834 → dihydroxyacetone phosphate | cytoplasm | - | G0V834_NAUCC | -
r_0322_REVNo1: D-fructose 1-phosphate D-glyceraldehyde-3-phosphate-lyase (reversible) (No1) | D-glyceraldehyde + dihydroxyacetone phosphate + 0.13889 prot_G0VJC3 → D-fructose 1-phosphate | cytoplasm | - | G0VJC3_NAUCC | -
r_0322No1: D-fructose 1-phosphate D-glyceraldehyde-3-phosphate-lyase (No1) | D-fructose 1-phosphate + 4.5687e-05 prot_G0VJC3 → D-glyceraldehyde + dihydroxyacetone phosphate | cytoplasm | - | G0VJC3_NAUCC | -
r_0990_REVNo1: sedoheptulose 1,7-bisphosphate D-glyceraldehyde-3-phosphate-lyase (reversible) (No1) | D-erythrose 4-phosphate + dihydroxyacetone phosphate + 0.13889 prot_G0VJC3 → sedoheptulose 1,7-bisphosphate | cytoplasm | - | G0VJC3_NAUCC | -
r_2126: sedoheptulose bisphosphatase | sedoheptulose 1,7-bisphosphate → phosphate + sedoheptulose 7-phosphate | cytoplasm | 3.1.3.37 | G0VAE6_NAUCC | -
arm_r_0887: phosphofructokinase (s7p) (arm) | ATP + sedoheptulose 7-phosphate → pmet_r_0887 | cytoplasm | - | G0VGB3_NAUCC or G0VEM6_NAUCC | -
r_0887No1: phosphofructokinase (s7p) (No1) | 7.7809e-07 prot_G0VGB3 + pmet_r_0887 → ADP + H+ + sedoheptulose 1,7-bisphosphate | cytoplasm | - | G0VGB3_NAUCC | -
r_0990No1: sedoheptulose 1,7-bisphosphate D-glyceraldehyde-3-phosphate-lyase (No1) | sedoheptulose 1,7-bisphosphate + 0.092593 prot_G0VJC3 → D-erythrose 4-phosphate + dihydroxyacetone phosphate | cytoplasm | - | G0VJC3_NAUCC | -
r_0887No2: phosphofructokinase (s7p) (No2) | 7.7809e-07 prot_G0VEM6 + pmet_r_0887 → ADP + H+ + sedoheptulose 1,7-bisphosphate | cytoplasm | - | G0VEM6_NAUCC | -
r_0886No2: phosphofructokinase (No2) | pmet_r_0886 + 7.7809e-07 prot_G0VEM6 → ADP + D-fructose 1,6-bisphosphate + H+ | cytoplasm | - | G0VEM6_NAUCC | -
r_0467_REVNo1: glucose-6-phosphate isomerase (reversible) (No1) | D-fructose 6-phosphate + 4.2735e-07 prot_G0VBH6 → D-glucose 6-phosphate | cytoplasm | - | G0VBH6_NAUCC | -
r_0888: phosphoglucomutase | D-glucose 6-phosphate → D-glucose 1-phosphate | cytoplasm | 5.4.2.2 | G0VGL0_NAUCC or G0V6A1_NAUCC | -
r_0888_REV: phosphoglucomutase (reversible) | D-glucose 1-phosphate → D-glucose 6-phosphate | cytoplasm | 5.4.2.2 | G0VGL0_NAUCC or G0V6A1_NAUCC | -
r_0467No1: glucose-6-phosphate isomerase (No1) | D-glucose 6-phosphate + 2.7778e-07 prot_G0VBH6 → D-fructose 6-phosphate | cytoplasm | - | G0VBH6_NAUCC | -
r_0486_REVNo2: glyceraldehyde-3-phosphate dehydrogenase (reversible) (No2) | 3.7742e-06 prot_G0VHC2 + pmet_r_0486_REV → glyceraldehyde 3-phosphate + NAD + phosphate | cytoplasm | - | G0VDX5_NAUCC | -
r_0893_REVNo2: phosphoglycerate mutase (reversible) (No2) | 5.2411e-07 prot_G0VGV0 + pmet_r_0893_REV → 3-phosphonato-D-glycerate(3-) | cytoplasm | - | G0VGV0_NAUCC | -
arm_r_0114: acetyl-CoA synthetase nuclear (arm) | acetate + ATP + coenzyme A → pmet_r_0114 | nucleus | - | G0V773_NAUCC or NCAS0C03040 [G0VCT4_NAUCC] or NCAS0B03240 [G0VBT2_NAUCC] | -
r_0114No1: acetyl-CoA synthetase nuclear (No1) | 4.1708e-06 prot_G0V773 [cytoplasm] + pmet_r_0114 [nucleus] → acetyl-CoA [nucleus] + AMP [nucleus] + diphosphate [nucleus] | several | - | G0V773_NAUCC | -
r_0114No2: acetyl-CoA synthetase nuclear (No2) | 4.1708e-06 prot_G0VCT4 [cytoplasm] + pmet_r_0114 [nucleus] → acetyl-CoA [nucleus] + AMP [nucleus] + diphosphate [nucleus] | several | - | NCAS0C03040 [G0VCT4_NAUCC] | -
r_0114No3: acetyl-CoA synthetase nuclear (No3) | 4.1708e-06 prot_G0VBT2 [cytoplasm] + pmet_r_0114 [nucleus] → acetyl-CoA [nucleus] + AMP [nucleus] + diphosphate [nucleus] | several | - | NCAS0B03240 [G0VBT2_NAUCC] | -
arm_r_0169: aldehyde dehydrogenase (2-phenylethanol, NAD) (arm) | H+ + NADH + phenylacetaldehyde → pmet_r_0169 | cytoplasm | - | G0V924_NAUCC or G0VK69_NAUCC or G0V788_NAUCC or G0VK69_NAUCC | -
r_0169No1: aldehyde dehydrogenase (2-phenylethanol, NAD) (No1) | 8.0515e-06 prot_G0V924 + pmet_r_0169 → 2-phenylethanol + NAD | cytoplasm | - | G0V924_NAUCC | -
r_0169No2: aldehyde dehydrogenase (2-phenylethanol, NAD) (No2) | 8.0515e-06 prot_G0VK69 + pmet_r_0169 → 2-phenylethanol + NAD | cytoplasm | - | G0VK69_NAUCC | -
r_0169No3: aldehyde dehydrogenase (2-phenylethanol, NAD) (No3) | 8.0515e-06 prot_G0V788 + pmet_r_0169 → 2-phenylethanol + NAD | cytoplasm | - | G0V788_NAUCC | -
r_0443No1: formaldehyde dehydrogenase (No1) | formaldehyde + glutathione + NAD + 3.1458e-06 prot_G0V924 → H+ + NADH + S-formylglutathione | cytoplasm | - | G0V924_NAUCC | -
r_0501No1: glycine cleavage system (No1) | L-glycine [mitochondrion] + NAD [mitochondrion] + THF [mitochondrion] + 3.0899e-07 prot_G0V763 [cytoplasm] + 3.0899e-07 prot_G0V801 [cytoplasm] + 3.0899e-07 prot_G0VEH3 [cytoplasm] + 3.0899e-07 prot_G0VKJ3 [cytoplasm] → 5,10-methylenetetrahydrofolate [mitochondrion] + ammonium [mitochondrion] + carbon dioxide [mitochondrion] + NADH [mitochondrion] | several | - | G0V763_NAUCC and G0V801_NAUCC and NCAS0J00500 [G0VKJ3_NAUCC] and G0VEH3_NAUCC | -
arm_r_0533: hexokinase (D-fructose:ATP) (arm) | ATP + D-fructose → pmet_r_0533 | cytoplasm | - | Naumovozyma_castellii@Seq_1985 or G0VF23_NAUCC or G0VHB9_NAUCC | -
r_0533No1: hexokinase (D-fructose:ATP) (No1) | pmet_r_0533 + 4.9781e-06 prot_G0VF23 → ADP + D-fructose 6-phosphate + H+ | cytoplasm | - | G0VF23_NAUCC | -
r_0533No2: hexokinase (D-fructose:ATP) (No2) | pmet_r_0533 + 4.9781e-06 prot_G0VHB9 → ADP + D-fructose 6-phosphate + H+ | cytoplasm | - | G0VHB9_NAUCC | -
arm_r_0534: hexokinase (D-glucose:ATP) (arm) | ATP + D-glucose → pmet_r_0534 | cytoplasm | - | Naumovozyma_castellii@Seq_1985 or G0VF23_NAUCC or G0VHB9_NAUCC or G0VAV0_NAUCC or G0V558_NAUCC | -
r_0534No1: hexokinase (D-glucose:ATP) (No1) | 4.9781e-06 prot_G0VF23 + pmet_r_0534 → ADP + D-glucose 6-phosphate + H+ | cytoplasm | - | G0VF23_NAUCC | -
r_0534No2: hexokinase (D-glucose:ATP) (No2) | 4.9781e-06 prot_G0VHB9 + pmet_r_0534 → ADP + D-glucose 6-phosphate + H+ | cytoplasm | - | G0VHB9_NAUCC | -
r_0534No3: hexokinase (D-glucose:ATP) (No3) | pmet_r_0534 + 4.9781e-06 prot_G0VAV0 → ADP + D-glucose 6-phosphate + H+ | cytoplasm | - | G0VAV0_NAUCC | -
r_0534No4: hexokinase (D-glucose:ATP) (No4) | pmet_r_0534 + 4.9781e-06 prot_G0V558 → ADP + D-glucose 6-phosphate + H+ | cytoplasm | - | G0V558_NAUCC | -
arm_r_0535: hexokinase (D-mannose:ATP) (arm) | ATP + D-mannose → pmet_r_0535 | cytoplasm | - | Naumovozyma_castellii@Seq_1985 or G0VF23_NAUCC or G0VHB9_NAUCC | -
r_0535No1: hexokinase (D-mannose:ATP) (No1) | 4.9781e-06 prot_G0VF23 + pmet_r_0535 → ADP + D-mannose 6-phosphate + H+ | cytoplasm | - | G0VF23_NAUCC | -
r_0535No2: hexokinase (D-mannose:ATP) (No2) | 4.9781e-06 prot_G0VHB9 + pmet_r_0535 → ADP + D-mannose 6-phosphate + H+ | cytoplasm | - | G0VHB9_NAUCC | -
r_0961No1: pyruvate dehydrogenase (No1) | coenzyme A [mitochondrion] + NAD [mitochondrion] + pyruvate [mitochondrion] + 3.9739e-06 prot_G0VKJ3 [cytoplasm] + 3.9739e-06 prot_G0V725 [cytoplasm] + 3.9739e-06 prot_G0V9G1 [cytoplasm] + 3.9739e-06 prot_G0VIE2 [cytoplasm] + 3.9739e-06 prot_G0VIX5 [cytoplasm] → acetyl-CoA [mitochondrion] + carbon dioxide [mitochondrion] + NADH [mitochondrion] | several | - | G0VIX5_NAUCC and G0V9G1_NAUCC and NCAS0J00500 [G0VKJ3_NAUCC] and G0V725_NAUCC and G0VIE2_NAUCC | -
r_1030No1: tetrahydrofolate aminomethyltransferase (No1) | 5,10-methenyl-THF [mitochondrion] + H2O [mitochondrion] + 3.0899e-07 prot_G0V763 [cytoplasm] + 3.0899e-07 prot_G0V801 [cytoplasm] + 3.0899e-07 prot_G0VEH3 [cytoplasm] + 3.0899e-07 prot_G0VKJ3 [cytoplasm] → 5-formyltetrahydrofolic acid [mitochondrion] + H+ [mitochondrion] | several | - | G0V763_NAUCC and G0V801_NAUCC and NCAS0J00500 [G0VKJ3_NAUCC] and G0VEH3_NAUCC | -
r_0907: phosphopentomutase | alpha-D-ribose 1-phosphate(2-) → ribose-5-phosphate | cytoplasm | 5.4.2.2, 5.4.2.7 | G0VGL0_NAUCC or G0V6A1_NAUCC or G0VC24_NAUCC | -
r_0907_REV: phosphopentomutase (reversible) | ribose-5-phosphate → alpha-D-ribose 1-phosphate(2-) | cytoplasm | 5.4.2.2, 5.4.2.7 | G0VGL0_NAUCC or G0V6A1_NAUCC or G0VC24_NAUCC | -
r_1070: UDPglucose 4-epimerase | UDP-D-glucose → UDP-D-galactose | cytoplasm | 5.1.3.2, 5.1.3.3 | G0VFH1_NAUCC | -
r_1070_REV: UDPglucose 4-epimerase (reversible) | UDP-D-galactose → UDP-D-glucose | cytoplasm | 5.1.3.2, 5.1.3.3 | G0VFH1_NAUCC | -
r_0504No1: glycine-cleavage complex (lipoamide) (No1) | H+ [mitochondrion] + L-glycine [mitochondrion] + lipoamide [mitochondrion] + 4.2801e-07 prot_G0V763 [cytoplasm] + 4.2801e-07 prot_G0V801 [cytoplasm] + 4.2801e-07 prot_G0VEH3 [cytoplasm] + 4.2801e-07 prot_G0VKJ3 [cytoplasm] → carbon dioxide [mitochondrion] + S(8)-aminomethyldihydrolipoamide [mitochondrion] | several | - | G0V763_NAUCC and G0V801_NAUCC and NCAS0J00500 [G0VKJ3_NAUCC] and G0VEH3_NAUCC | -
r_0509No1: glycine-cleavage system (lipoamide) (No1) | S(8)-aminomethyldihydrolipoamide [mitochondrion] + THF [mitochondrion] + 3.0899e-07 prot_G0V763 [cytoplasm] + 3.0899e-07 prot_G0V801 [cytoplasm] + 3.0899e-07 prot_G0VEH3 [cytoplasm] + 3.0899e-07 prot_G0VKJ3 [cytoplasm] → 5,10-methylenetetrahydrofolate [mitochondrion] + ammonium [mitochondrion] + dihydrolipoamide [mitochondrion] | several | - | G0V763_NAUCC and G0V801_NAUCC and NCAS0J00500 [G0VKJ3_NAUCC] and G0VEH3_NAUCC | -
arm_r_0505: glycine-cleavage complex (lipoamide) (arm) | dihydrolipoamide + NAD → pmet_r_0505 | mitochondrion | - | (G0V763_NAUCC and G0V801_NAUCC and NCAS0J00500 [G0VKJ3_NAUCC] and G0VEH3_NAUCC) or (G0VBW9_NAUCC and NCAS0J00500 [G0VKJ3_NAUCC] and G0V9W9_NAUCC) | -
r_0505No1: glycine-cleavage complex (lipoamide) (No1) | 3.0899e-07 prot_G0V763 [cytoplasm] + 3.0899e-07 prot_G0V801 [cytoplasm] + 3.0899e-07 prot_G0VEH3 [cytoplasm] + 3.0899e-07 prot_G0VKJ3 [cytoplasm] + pmet_r_0505 [mitochondrion] → H+ [mitochondrion] + lipoamide [mitochondrion] + NADH [mitochondrion] | several | - | G0V763_NAUCC and G0V801_NAUCC and NCAS0J00500 [G0VKJ3_NAUCC] and G0VEH3_NAUCC | -
r_0832No1: oxoglutarate dehydrogenase (lipoamide) (No1) | 2-oxoglutarate [mitochondrion] + H+ [mitochondrion] + lipoamide [mitochondrion] + 4.2801e-07 prot_G0VKJ3 [cytoplasm] + 4.2801e-07 prot_G0V9W9 [cytoplasm] + 4.2801e-07 prot_G0VBW9 [cytoplasm] → carbon dioxide [mitochondrion] + S(8)-succinyldihydrolipoamide [mitochondrion] | several | - | G0VBW9_NAUCC and NCAS0J00500 [G0VKJ3_NAUCC] and G0V9W9_NAUCC | -
r_0831No1: oxoglutarate dehydrogenase (dihydrolipoamide S-succinyltransferase) (No1) | coenzyme A [mitochondrion] + S(8)-succinyldihydrolipoamide [mitochondrion] + 3.0899e-07 prot_G0VKJ3 [cytoplasm] + 3.0899e-07 prot_G0V9W9 [cytoplasm] + 3.0899e-07 prot_G0VBW9 [cytoplasm] → dihydrolipoamide [mitochondrion] + succinyl-CoA [mitochondrion] | several | - | G0VBW9_NAUCC and NCAS0J00500 [G0VKJ3_NAUCC] and G0V9W9_NAUCC | -
r_0505No2: glycine-cleavage complex (lipoamide) (No2) | 3.0899e-07 prot_G0VKJ3 [cytoplasm] + pmet_r_0505 [mitochondrion] + 3.0899e-07 prot_G0V9W9 [cytoplasm] + 3.0899e-07 prot_G0VBW9 [cytoplasm] → H+ [mitochondrion] + lipoamide [mitochondrion] + NADH [mitochondrion] | several | - | G0VBW9_NAUCC and NCAS0J00500 [G0VKJ3_NAUCC] and G0V9W9_NAUCC | -
r_0506No1: glycine-cleavage complex (lipoylprotein) (No1) | H+ [mitochondrion] + L-glycine [mitochondrion] + lipoylprotein [mitochondrion] + 3.0899e-07 prot_G0V763 [cytoplasm] + 3.0899e-07 prot_G0V801 [cytoplasm] + 3.0899e-07 prot_G0VEH3 [cytoplasm] + 3.0899e-07 prot_G0VKJ3 [cytoplasm] → carbon dioxide [mitochondrion] + S(8)-aminomethyldihydrolipoylprotein [mitochondrion] | several | - | G0V763_NAUCC and G0V801_NAUCC and NCAS0J00500 [G0VKJ3_NAUCC] and G0VEH3_NAUCC | -
r_0507No1: glycine-cleavage complex (lipoylprotein) (No1) | S(8)-aminomethyldihydrolipoylprotein [mitochondrion] + THF [mitochondrion] + 3.0899e-07 prot_G0V763 [cytoplasm] + 3.0899e-07 prot_G0V801 [cytoplasm] + 3.0899e-07 prot_G0VEH3 [cytoplasm] + 3.0899e-07 prot_G0VKJ3 [cytoplasm] → 5,10-methylenetetrahydrofolate [mitochondrion] + ammonium [mitochondrion] + dihydrolipoylprotein [mitochondrion] | several | - | G0V763_NAUCC and G0V801_NAUCC and NCAS0J00500 [G0VKJ3_NAUCC] and G0VEH3_NAUCC | -
r_0508No1: glycine-cleavage complex (lipoylprotein) (No1) | dihydrolipoylprotein [mitochondrion] + NAD [mitochondrion] + 3.0899e-07 prot_G0V763 [cytoplasm] + 3.0899e-07 prot_G0V801 [cytoplasm] + 3.0899e-07 prot_G0VEH3 [cytoplasm] + 3.0899e-07 prot_G0VKJ3 [cytoplasm] → H+ [mitochondrion] + lipoylprotein [mitochondrion] + NADH [mitochondrion] | several | - | G0V763_NAUCC and G0V801_NAUCC and NCAS0J00500 [G0VKJ3_NAUCC] and G0VEH3_NAUCC | -